Protein modification > lipidation > glycophosphatidylinositol (GPI) anchor addition > GPI transamidase complex
Aegilops tauschii, MapMan bin assignment (PLAZA 5.0)

Identifier: 18.3.4.2
Parent bin: Protein modification > lipidation > glycophosphatidylinositol (GPI) anchor addition
Child terms with annotated genes: Protein modification > lipidation > glycophosphatidylinositol (GPI) anchor addition > GPI transamidase complex > component PIG-K (2); Protein modification > lipidation > glycophosphatidylinositol (GPI) anchor addition > GPI transamidase complex > component PIG-S (1); Protein modification > lipidation > glycophosphatidylinositol (GPI) anchor addition > GPI transamidase complex > component PIG-T (1); Protein modification > lipidation > glycophosphatidylinositol (GPI) anchor addition > GPI transamidase complex > component PIG-U (2); Protein modification > lipidation > glycophosphatidylinositol (GPI) anchor addition > GPI transamidase complex > component GAA1 (1)

Protein modification > lipidation > glycophosphatidylinositol (GPI) anchor addition > GPI transamidase complex > component PIG-K (2):
AET6Gv20462700, AET1Gv20148500

Protein modification > lipidation > glycophosphatidylinositol (GPI) anchor addition > GPI transamidase complex > component PIG-S (1):
- AET3Gv20922200

Protein modification > lipidation > glycophosphatidylinositol (GPI) anchor addition > GPI transamidase complex > component PIG-T (1):
- AET4Gv20256900

Protein modification > lipidation > glycophosphatidylinositol (GPI) anchor addition > GPI transamidase complex > component PIG-U (2):
AET2Gv20367500, AET5Gv21186700

Protein modification > lipidation > glycophosphatidylinositol (GPI) anchor addition > GPI transamidase complex > component GAA1 (1):
- AET3Gv20640700
